L-threonine degradation via oxydo-reductase pathway in Aquimarina amphilecti

Class: Amino-acid degradation. Proteins placed by automatic annotation (unreviewed entries).

Sub-pathway: glycine from L-threonine
Step 2 of 2: glycine C-acetyltransferase (EC 2.3.1.29). Genes: kbl (SAMN04487910_1795, A0A1H7MPM9)
  glycine + acetyl-CoA = (2S)-2-amino-3-oxobutanoate + CoA [RHEA:20736]
